Organism: Mangrovactinospora gilvigrisea. Proteins placed by automatic annotation (unreviewed entries).

Other members. Genes: BIV57_19595 (A0A1J7C2N6)

Pathway: phytoene biosynthesis (carotenoid biosynthesis) in Mangrovactinospora gilvigrisea.
